Organism: Chenopodium quinoa
Source: MapMan bin assignment (MapMan store resource 546)

Genes assigned to this bin (2):
- aur62010553-ra
- aur62017339-ra

MapMan bin: External stimuli response > pathogen > effector-triggered immunity (ETI) network > transcriptional regulator (MOS9)
Identifier: 26.9.2.7
Parent bin: External stimuli response > pathogen > effector-triggered immunity (ETI) network
